Organism: Tarenaya hassleriana
Source: MapMan bin assignment (PLAZA 5.0)

Genes assigned to this bin (1):
- THA.LOC104826203

MapMan bin: Chromatin organisation > DNA methylation > RNA-independent DNA methylation > ASI1-AIPP1-EDM2 chromatin silencing regulator complex > component AIPP1/EDM3
Identifier: 12.5.2.5.2
Parent bin: Chromatin organisation > DNA methylation > RNA-independent DNA methylation > ASI1-AIPP1-EDM2 chromatin silencing regulator complex
